Cell wall organisation > Casparian strip formation > regulatory protein (ESB1)
Cucumis sativus, MapMan bin assignment (MapMan store resource 536)

Identifier: 21.10.3
Parent bin: Cell wall organisation > Casparian strip formation

Genes assigned to this bin (1):
- csav3_5g026130
